# Srarp
Organism: Mus musculus (translated from human by orthology)
Evidence: text mining, prediction, high-throughput screens or automatic expansion of pathway diagrams; not curated as such by hand
Identifier: Q3ULG3
Protein name: Steroid receptor-associated and regulated protein

Text-mined or predicted regulation:
1. Ctcf (Transcriptional repressor CTCF) regulates transcription of Srarp [PAZAR, DoRothEA confidence D; PMID 21795385]
2. Transcription factors without a cited paper, each regulates transcription of Srarp: Cebpa, Foxp1, Hnf4a, Tfap2c [PAZAR, DoRothEA confidence D]; Foxa1 [ENCODE-proximal, PAZAR, DoRothEA confidence D]; Foxa2 [ENCODE-proximal]